Pathway: Folate biosynthesis - Candidatus Bipolaricaulis anaerobius
KEGG pathway bana00790
Organism: Candidatus Bipolaricaulis anaerobius (Prokaryotes > Bacteria > Bacteria incertae sedis > Bipolaricaulis)
Derived from the reference map by orthology, which does not show that the pathway is active here.
Class: Metabolism > Metabolism of cofactors and vitamins

Reactions
- GTP => 2,5-Diamino-6-(5-phospho-D-ribosylamino)pyrimidin-4(3H)-one. GTP + 4 H2O <=> Formate + 2,5-Diamino-6-(5-phospho-D-ribosylamino)pyrimidin-4(3H)-one + 2 Orthophosphate (R00425, EC 3.5.4.25). Catalysed by 3,4-dihydroxy 2-butanone 4-phosphate synthase / GTP cyclohydrolase II: ribBA (BARAN1_0214).
- Molybdoenzyme molybdenum cofactor => Cytidylyl molybdenum cofactor. Molybdoenzyme molybdenum cofactor + CTP <=> Cytidylyl molybdenum cofactor + Diphosphate (R11582, EC 2.7.7.76). Catalysed by molybdenum cofactor cytidylyltransferase: BARAN1_0916.
